Poly(ribitol phosphate) teichoic acid biosynthesis in Mesobacillus foraminis

Class: Cell wall biogenesis. Proteins placed by automatic annotation (unreviewed entries).

Member: D-ribitol-5-phosphate cytidylyltransferase (EC 2.7.7.40). Genes: tarI (EV146_103235, A0A4R2BJQ6)
  D-ribitol 5-phosphate + CTP + H(+) = CDP-L-ribitol + diphosphate [RHEA:12456]
Member: ribitol-5-phosphate 2-dehydrogenase (NADP(+)) (EC 1.1.1.405). Genes: tarJ (EV146_103236, A0A4R2BJD1)
  D-ribitol 5-phosphate + NADP(+) = D-ribulose 5-phosphate + NADPH + H(+) [RHEA:19921]
